Nitrate reduction (assimilation) in Nocardia huaxiensis

Class: Nitrogen metabolism. Proteins placed by automatic annotation (unreviewed entries).

Member: assimilatory sulfite reductase (ferredoxin) (EC 1.8.7.1). Genes: nirB (H0264_12640, A0A7D6Z6N9)
  hydrogen sulfide + 6 oxidized [2Fe-2S]-[ferredoxin] + 3 H2O = sulfite + 6 reduced [2Fe-2S]-[ferredoxin] + 7 H(+) [RHEA:23132]
